DTTP biosynthesis in Mycobacterium gastri

Class: Pyrimidine metabolism. Proteins placed by automatic annotation (unreviewed entries).

Member: thymidylate synthase (EC 2.1.1.45). Genes: thyA (AWC07_08170, A0A1X1VI44)
  dUMP + (6R)-5,10-methylene-5,6,7,8-tetrahydrofolate = 7,8-dihydrofolate + dTMP [RHEA:12104]
Member: thymidylate synthase (FAD) (EC 2.1.1.148). Genes: thyX (AWC07_08105, A0A1X1VHV9)
  dUMP + (6R)-5,10-methylene-5,6,7,8-tetrahydrofolate + NADPH + H(+) = dTMP + (6S)-5,6,7,8-tetrahydrofolate + NADP(+) [RHEA:29043]
